Integrated stress response (ISR) signaling pathway - Candidatus Campylobacter infans
KEGG pathway cinf04156
Organism: Candidatus Campylobacter infans (Prokaryotes > Bacteria > Campylobacterota > Campylobacter)
Projected from a reference pathway through KEGG orthologs, so not all of it need apply to this organism.
Class: Cellular Processes > Cell growth and death

## Genes
* htpG (CINF_1014): chaperone protein HtpG [K04079]
* CINF_0931: tRNA-Met [K14230]
* CINF_1189: tRNA-Met [K14230]
* CINF_1291: tRNA-Met [K14230]
* dnaK (CINF_1411): DnaK system heat shock chaperone [K04043]
* groEL (CINF_1389): 60 kD chaperonin (cpn60) [K04077; EC 5.6.1.7]
